Organism: Rattus norvegicus (translated from human by orthology)

Regulation collected from pathway and interaction resources:
1. Phosphorylation at Ser719 by Rps6ka1 [HPRD, PhosphoSite, SIGNOR, Sparser, dbPTM, phosphoELM; PMID 18722121, 21981278, 18220336, 18669648]; Rps6ka5 [HPRD, PhosphoSite, phosphoELM]; Rps6ka4 [HPRD, PhosphoSite, phosphoELM]; Rps6ka3 [HPRD, PhosphoSite, phosphoELM]; Rps6ka2 [HPRD, PhosphoSite, phosphoELM]; Rps6ka6 [HPRD, PhosphoSite, phosphoELM]; Rskr [HPRD, PhosphoSite, phosphoELM]
2. Phosphorylation at Ser722 by Rps6ka1 [HPRD, PhosphoSite, SIGNOR, Sparser, dbPTM, phosphoELM; PMID 18439900, 18722121, 21981278, 18220336, 18669648, 19369195, 19413330]; Prkab1 [HPRD, PhosphoSite, SIGNOR, Sparser, dbPTM, phosphoELM; PMID 18439900, 18722121, 21981278, 18220336, 18669648, 19369195, 19413330]; Prkaa2 [HPRD, PhosphoSite, SIGNOR, Sparser, dbPTM, phosphoELM; PMID 18439900, 18722121, 21981278, 18220336, 18669648, 19369195, 19413330]; Prkag2 [PhosphoSite, SIGNOR; PMID 18439900]; Prkag1 [PhosphoSite, SIGNOR; PMID 18439900]; A6JVW1 [PhosphoSite, SIGNOR; PMID 18439900]; Prkaa1 [PhosphoSite, SIGNOR; PMID 18439900]; A0A0G2JVK3 [PhosphoSite, SIGNOR; PMID 18439900]; Gsk3b [PhosphoSite]; Rps6ka5 [HPRD, PhosphoSite, phosphoELM]; Rps6ka4 [HPRD, PhosphoSite, phosphoELM]; Rps6ka3 [HPRD, PhosphoSite, phosphoELM]; Rps6ka2 [HPRD, PhosphoSite, phosphoELM]; Rps6ka6 [HPRD, PhosphoSite, phosphoELM]; Rskr [HPRD, PhosphoSite, phosphoELM]
3. Phosphorylation at Ser859 by Mtor [HPRD, PhosphoSite, REACH, RLIMS-P, SIGNOR, Sparser, phosphoELM; PMID 19346248, 19864431, 21981278, 25361081]; Ulk1 [PhosphoSite, REACH; PMID 21460630]; Gsk3b [PhosphoSite]; Ulk2 [PhosphoSite]
4. Phosphorylation at Ser863 by Mtor [HPRD, PhosphoSite, REACH, RLIMS-P, SIGNOR, Sparser, phosphoELM; PMID 19864431, 21179025, 21460630, 21981278, 23272152, 24972320, 25361081, 26159692, 26348909, 27043084, 34136478]; Nlk [PhosphoSite, REACH, RLIMS-P, SIGNOR, Sparser; PMID 26588989, 32854217]; Nlkl1 [PhosphoSite, REACH, RLIMS-P, SIGNOR, Sparser; PMID 26588989, 32854217]; Mapk8 [PhosphoSite, REACH; PMID 24813396, 27043084]; Mapk11 [HPRD, PhosphoSite, SIGNOR, phosphoELM; PMID 21757713]; Mapk1 [HPRD, PhosphoSite, SIGNOR, phosphoELM; PMID 21071439]; Mapk3 [HPRD, PhosphoSite, SIGNOR, phosphoELM; PMID 21071439]; Ulk1 [PhosphoSite]; Gsk3b [PhosphoSite]
5. Phosphorylation at Ser877 by A6IH00 [PhosphoSite]; Ulk1 [PhosphoSite]; Gsk3b [PhosphoSite]

Target: NP+001127971
Identifier: NP_001127971